N(7)-methylguanine-tRNA biosynthesis in Alishewanella jeotgali KCTC 22429

Class: tRNA modification. Proteins placed by automatic annotation (unreviewed entries).

Member: tRNA (guanine(46)-N(7))-methyltransferase (EC 2.1.1.33). Genes: trmB (AJE_04250, H3ZBY2)
  guanosine(46) in tRNA + S-adenosyl-L-methionine = N(7)-methylguanosine(46) in tRNA + S-adenosyl-L-homocysteine [RHEA:42708]
